Folate biosynthesis in Hydra magnipapillata
Subsystem of Path2Models BMID000000142018, a genome-scale metabolic model of Hydra magnipapillata. It holds 20 reactions and 11 genes.
The model assigns no subsystems; reactions are grouped by the KEGG pathway of their KEGG reaction, so a group may be only a fragment of its pathway. Arrows are two-way because the pipeline did not curate directions.

1. dihydrofolate:NADP+ oxidoreductase, EC 1.5.1.3
   H(+) + NADPH + folate <-> dihydrofolate(2-) + NADP(+)  (intracellular)
   Genes: 100211347

2. 5,6,7,8-tetrahydrofolate:NAD+ oxidoreductase, EC 1.5.1.3
   H(+) + NADH(2-) + dihydrofolate(2-) <-> (6S)-5,6,7,8-tetrahydrofolate + NAD(+)  (intracellular)
   Genes: 100211347

3. dihydrofolate:NAD+ oxidoreductase, EC 1.5.1.3
   H(+) + NADH(2-) + folate <-> dihydrofolate(2-) + NAD(+)  (intracellular)
   Genes: 100211347

4. 5,6,7,8-tetrahydrofolate:NADP+ oxidoreductase, EC 1.5.1.3
   H(+) + dihydrofolate(2-) + NADPH <-> NADP(+) + (6S)-5,6,7,8-tetrahydrofolate  (intracellular)
   Genes: 100211347

5. 5,6,7,8-tetrahydrofolate:NADP+ oxidoreductase, EC 1.5.1.3
   2 H(+) + 2 NADPH + folate <-> 2 NADP(+) + (6S)-5,6,7,8-tetrahydrofolate  (intracellular)
   Genes: 100211347

6. 6-Lactoyl-5,6,7,8-tetrahydropterin:NADP+ 2'-oxidoreductase, EC 1.1.1.153, 1.1.1.220
   H(+) + 6-pyruvoyl-5,6,7,8-tetrahydropterin + NADPH <-> 6-lactoyl-5,6,7,8-tetrahydropterin + NADP(+)  (intracellular)
   Genes: 100198898

7. Tetrahydrobiopterin:NADP+ oxidoreductase, EC 1.1.1.153, 1.1.1.325
   5,6,7,8-tetrahydrobiopterin + NADP(+) <-> H(+) + 6-lactoyl-5,6,7,8-tetrahydropterin + NADPH  (intracellular)
   Genes: 100198898

8. 5,6,7,8-tetrahydrobiopterin:NADP+ oxidoreductase, EC 1.14.16.1, 1.5.1.3, 1.5.1.34
   5,6,7,8-tetrahydrobiopterin + NADP(+) <-> H(+) + D-erythro-7,8-dihydrobiopterin + NADPH  (intracellular)
   Genes: 100211097

9. 5,6,7,8-tetrahydrobiopterin:NAD+ oxidoreductase, EC 1.5.1.34
   5,6,7,8-tetrahydrobiopterin + NAD(+) <-> H(+) + NADH(2-) + D-erythro-7,8-dihydrobiopterin  (intracellular)
   Genes: 100211097

10. 5,6,7,8-tetrahydrofolate:NAD+ oxidoreductase, EC 1.5.1.3
   2 H(+) + 2 NADH(2-) + folate <-> (6S)-5,6,7,8-tetrahydrofolate + 2 NAD(+)  (intracellular)
   Genes: 100211347

11. tetrahydropteroyl-poly-gamma-glutamate gamma-glutamylhydrolase, EC 3.4.19.9
   (6S)-5,6,7,8-tetrahydrofolate + L-glutamate <-> Tetrahydrofolyl-[Glu](n) + H2O  (intracellular)
   Genes: 100207447 or 100215242

12. GTP 8,9-hydrolase, EC 3.5.4.16
   H(+) + H2O + GTP <-> Formamidopyrimidine nucleoside triphosphate  (intracellular)
   Genes: 100215739

13. formamidopyrimidine nucleoside triphosphate amidohydrolase, EC 3.5.4.16
   H2O + Formamidopyrimidine nucleoside triphosphate <-> 2 H(+) + formate + triaminopyrimidine triphosphate  (intracellular)
   Genes: 100215739

14. 2,5-Diaminopyrimidine nucleoside triphosphate mutase, EC 3.5.4.16
   H(+) + triaminopyrimidine triphosphate <-> 2,5-Diamino-6-(5'-triphosphoryl-3',4'-trihydroxy-2'-oxopentyl)- amino-4-oxopyrimidine  (intracellular)
   Genes: 100215739

15. 2-Amino-4-hydroxy-6-(erythro-1,2,3-trihydroxypropyl) dihydropteridine triphosphate hydrolase, EC 3.5.4.16
   H(+) + H2O + 7,8-dihydroneopterin 3'-triphosphate(4-) <-> 2,5-Diamino-6-(5'-triphosphoryl-3',4'-trihydroxy-2'-oxopentyl)- amino-4-oxopyrimidine  (intracellular)
   Genes: 100215739

16. GTP 8,9-lyase (cyclic pyranopterin monophosphate-forming), EC 4.1.99.18
   H2O + GTP <-> diphosphate(3-) + cyclic pyranopterin monophosphate hydrate  (intracellular)
   Genes: 100215471

17. R09395
   cyclic pyranopterin monophosphate hydrate + 2 a sulfur acceptor <-> Molybdopterin  (intracellular)
   Genes: 100209757

18. 2-Amino-4-hydroxy-6-(erythro-1,2,3-trihydroxypropyl) dihydropteridine triphosphate phosphohydrolase (alkaline optimum), EC 3.1.3.1
   3 H2O + 7,8-dihydroneopterin 3'-triphosphate(4-) <-> 2 H(+) + 3 phosphate + 7,8-dihydroneopterin  (intracellular)
   Genes: 100203970 or 100208584

19. 2-amino-4-hydroxy-6-(erythro-1,2,3-trihydroxypropyl) dihydropteridine triphosphate lyase, EC 4.2.3.12
   H(+) + triphosphate(4-) + 6-pyruvoyl-5,6,7,8-tetrahydropterin <-> H(+) + 7,8-dihydroneopterin 3'-triphosphate(4-)  (intracellular)
   Genes: 100206243

20. 7,8-dihydroneopterin 3'-triphosphate acetaldehyde-lyase (6-carboxy-5,6,7,8-tetrahydropterin and triphosphate-forming), EC 4.1.2.50
   H(+) + H2O + 7,8-dihydroneopterin 3'-triphosphate(4-) <-> 2 H(+) + 6-carboxy-5,6,7,8-tetrahydropterin + triphosphate(4-) + acetaldehyde  (intracellular)
   Genes: 100206243